Riboflavin metabolism - Psychrobacillus sp. AK 1817
KEGG pathway psyh00740
Organism: Psychrobacillus sp. AK 1817 (Prokaryotes > Bacteria > Bacilli > Psychrobacillus)
Derived from the reference map by orthology, which does not show that the pathway is active here.
Class: Metabolism > Metabolism of cofactors and vitamins

Riboflavin biosynthesis, plants and bacteria, GTP => riboflavin/FMN/FAD (module M00125, complete in this genome):
Step 1: GTP => 2,5-Diamino-6-(5-phospho-D-ribosylamino)pyrimidin-4(3H)-one. GTP + 4 H2O <=> Formate + 2,5-Diamino-6-(5-phospho-D-ribosylamino)pyrimidin-4(3H)-one + 2 Orthophosphate (R00425, EC 3.5.4.25). Catalysed by GTP cyclohydrolase II: D0S48_01695.
Step 2: 2,5-Diamino-6-(5-phospho-D-ribosylamino)pyrimidin-4(3H)-one => 5-Amino-6-(5'-phosphoribosylamino)uracil. 2,5-Diamino-6-(5-phospho-D-ribosylamino)pyrimidin-4(3H)-one + H2O <=> 5-Amino-6-(5'-phosphoribosylamino)uracil + Ammonia (R03459, EC 3.5.4.26). Catalysed by diaminohydroxyphosphoribosylaminopyrimidine deaminase / 5-amino-6-(5-phosphoribosylamino)uracil reductase: ribD (D0S48_01700).
Step 3: 5-Amino-6-(5'-phosphoribosylamino)uracil => 5-Amino-6-(5'-phospho-D-ribitylamino)uracil. 5-Amino-6-(5'-phospho-D-ribitylamino)uracil + NADP+ <=> 5-Amino-6-(5'-phosphoribosylamino)uracil + NADPH + H+ (R03458, EC 1.1.1.193). Catalysed by diaminohydroxyphosphoribosylaminopyrimidine deaminase / 5-amino-6-(5-phosphoribosylamino)uracil reductase: ribD.
Step 4: 5-Amino-6-(5'-phospho-D-ribitylamino)uracil => 5-Amino-6-(1-D-ribitylamino)uracil. 5-Amino-6-(5'-phospho-D-ribitylamino)uracil + H2O <=> 5-Amino-6-(1-D-ribitylamino)uracil + Orthophosphate (R07280, EC 3.1.3.104). Catalysed by 5-amino-6-(5-phospho-D-ribitylamino)uracil phosphatase: D0S48_06860.
Step 5: New starting compound: D-Ribulose 5-phosphate => L-3,4-Dihydroxybutan-2-one 4-phosphate. D-Ribulose 5-phosphate <=> L-3,4-Dihydroxybutan-2-one 4-phosphate + Formate (R07281, EC 4.1.99.12). Catalysed by 3,4-dihydroxy 2-butanone 4-phosphate synthase: ribB (D0S48_18780).
Step 6: 5-Amino-6-(1-D-ribitylamino)uracil + L-3,4-Dihydroxybutan-2-one 4-phosphate => 6,7-Dimethyl-8-(D-ribityl)lumazine. 5-Amino-6-(1-D-ribitylamino)uracil + L-3,4-Dihydroxybutan-2-one 4-phosphate <=> 6,7-Dimethyl-8-(D-ribityl)lumazine + 2 H2O + Orthophosphate (R04457, EC 2.5.1.78). Catalysed by 6,7-dimethyl-8-ribityllumazine synthase: D0S48_18785.
Step 7: 6,7-Dimethyl-8-(D-ribityl)lumazine => Riboflavin. 2 6,7-Dimethyl-8-(D-ribityl)lumazine <=> Riboflavin + 5-Amino-6-(1-D-ribitylamino)uracil (R00066, EC 2.5.1.9). Catalysed by riboflavin synthase: ribE (D0S48_18775).
Step 8: Riboflavin => FMN. ATP + Riboflavin <=> ADP + FMN (R00549, EC 2.7.1.26). Catalysed by riboflavin kinase / FMN adenylyltransferase: ribF (D0S48_05245).
Step 9: FMN => FAD. ATP + FMN <=> Diphosphate + FAD (R00161, EC 2.7.7.2). Catalysed by riboflavin kinase / FMN adenylyltransferase: ribF.

Further reactions:
FMN => Reduced FMN. Reduced FMN + NADP+ <=> FMN + NADPH + H+ (R05706, EC 1.5.1.38). Catalysed by FMN reductase: D0S48_09580, D0S48_14060; FMN reductase (NADPH): D0S48_12790.
Dimethylallyl diphosphate => Dimethylallyl phosphate. Dimethylallyl diphosphate + H2O <=> Dimethylallyl phosphate + Orthophosphate (R12896, EC 3.6.1.-). Catalysed by ADP-ribose diphosphatase: D0S48_03930.
Prenol => Dimethylallyl phosphate. Prenol + ATP <=> Dimethylallyl phosphate + ADP (R12897, EC 2.7.1.-). Catalysed by hydroxyethylthiazole kinase: D0S48_16410.

Modules complete in this genome:
Riboflavin biosynthesis, plants and bacteria, GTP => riboflavin/FMN/FAD (M00125)
